EMBL GEMs Corynebacterium sputi DSM 45148: Membrane Metabolism
Organism: Corynebacterium sputi DSM 45148
9 reactions and 1 gene.
The model file names no subsystems; reactions are grouped by the subsystem or pathway that their identifiers have in BiGG, VMH, KEGG or MetaCyc, so a group may be only a fragment of its pathway.

1. FASm220
   3 H+ + (S)-Methylmalonyl-CoA + 2 NADPH + Arachidic acid => CO2 + CoA + H2O + 2 NADP+ + Methyl behenic acid  (cytosol)
   Genes: WP_034647117.1

2. FASm240
   3 H+ + (S)-Methylmalonyl-CoA + 2 NADPH + Methyl behenic acid => CO2 + CoA + H2O + 2 NADP+ + Dimethyl lignoceric acid  (cytosol)
   Genes: WP_034647117.1

3. FASm260
   3 H+ + (S)-Methylmalonyl-CoA + 2 NADPH + Dimethyl lignoceric acid => CO2 + CoA + H2O + 2 NADP+ + Tri-methyl hexacosanoate  (cytosol)
   Genes: WP_034647117.1

4. FASm280
   3 H+ + (S)-Methylmalonyl-CoA + 2 NADPH + Tri-methyl hexacosanoate => CO2 + CoA + H2O + 2 NADP+ + Tetra-methyl octacosanoate  (cytosol)
   Genes: WP_034647117.1

5. PDIMAS
   2 H+ + 2 Tetra-methyl octacosanoate + Phthiocerol A => 2 H2O + Phthiocerol dimycocerosate A (Mtb)  (cytosol)

6. PREPTHS
   14 H+ + 2 Malonyl-CoA + 2 (S)-Methylmalonyl-CoA + 10 NADPH + Eicosanoyl-ACP (n-C20:0) => 2 CO2 + 4 CoA + 5 H2O + 10 NADP+ + Phthiocerol precursor bound ACP  (cytosol)

7. PREPHACPH
   H2O + Phthiocerol precursor bound ACP => Acyl carrier protein + H+ + Phthiocerol precursor  (cytosol)

8. PHTHDLS
   H+ + Phthiocerol precursor => CO2 + Phthiodolone  (cytosol)

9. PHTHS
   S-Adenosyl-L-methionine + NADPH + Phthiodolone => S-Adenosyl-L-homocysteine + NADP+ + Phthiocerol A  (cytosol)